Pathway: Carbon fixation in photosynthetic organisms - Methanogenium sp. S4BF
KEGG pathway mesb00710
Organism: Methanogenium sp. S4BF (Prokaryotes > Archaea > Methanobacteriota > Methanogenium)
Genes are placed on KEGG's reference pathway by orthology. The organism may not use every step.
Class: Metabolism > Energy metabolism

## CAM (Crassulacean acid metabolism), dark (module M00168, complete in this genome)
Step 1: Phosphoenolpyruvate + CO2 => Oxaloacetate. Orthophosphate + Oxaloacetate <=> H2O + Phosphoenolpyruvate + CO2 (R00345, EC 4.1.1.31). Catalysed by phosphoenolpyruvate carboxylase: L1S32_05105.
Step 2: Oxaloacetate => (S)-Malate. (S)-Malate + NAD+ <=> Oxaloacetate + NADH + H+ (R00342, EC 1.1.1.37). Catalysed by malate dehydrogenase: L1S32_00645, L1S32_10305.

## Reductive pentose phosphate cycle (Calvin cycle) (module M00165, partly present)
Step 1: CO2 + D-Ribulose 1,5-bisphosphate => 3-Phospho-D-glycerate. D-Ribulose 1,5-bisphosphate + CO2 + H2O <=> 2 3-Phospho-D-glycerate (R00024, EC 4.1.1.39). Catalysed by ribulose-bisphosphate carboxylase large chain: L1S32_00725.
Step 2: 3-Phospho-D-glycerate => 3-Phospho-D-glyceroyl phosphate. ATP + 3-Phospho-D-glycerate <=> ADP + 3-Phospho-D-glyceroyl phosphate (R01512, EC 2.7.2.3). Catalysed by phosphoglycerate kinase: L1S32_08190.
Step 3: 3-Phospho-D-glyceroyl phosphate => D-Glyceraldehyde 3-phosphate. D-Glyceraldehyde 3-phosphate + Orthophosphate + NAD+ <=> 3-Phospho-D-glyceroyl phosphate + NADH + H+ (R01061, EC 1.2.1.59). Catalysed by glyceraldehyde-3-phosphate dehydrogenase (NAD(P)+) (phosphorylating): L1S32_09715. Alternatively: D-Glyceraldehyde 3-phosphate + Orthophosphate + NADP+ <=> 3-Phospho-D-glyceroyl phosphate + NADPH + H+ (R01063, EC 1.2.1.59). Catalysed by glyceraldehyde-3-phosphate dehydrogenase (NAD(P)+) (phosphorylating): L1S32_09715.
Step 4: D-Glyceraldehyde 3-phosphate <=> Glycerone phosphate (R01015, EC 5.3.1.1). Catalysed by triosephosphate isomerase (TIM): tpiA (L1S32_03330).
Step 5: D-Glyceraldehyde 3-phosphate + Glycerone phosphate => D-Fructose 1,6-bisphosphate. Reaction R01068. No gene is listed for this step.
Step 6: D-Fructose 1,6-bisphosphate => D-Fructose 6-phosphate. D-Fructose 1,6-bisphosphate + H2O <=> D-Fructose 6-phosphate + Orthophosphate (R00762, EC 3.1.3.11). Catalysed by fructose-1,6-bisphosphatase I: L1S32_01775.
Step 7: D-Fructose 6-phosphate + D-Glyceraldehyde 3-phosphate => D-Erythrose 4-phosphate + D-Xylulose 5-phosphate. Reaction R01067. No gene is listed for this step.
Step 8: D-Erythrose 4-phosphate + Glycerone phosphate => Sedoheptulose 1,7-bisphosphate. Reaction R01829. No gene is listed for this step.
Step 9: From the product of step 7: D-Erythrose 4-phosphate + D-Fructose 6-phosphate => Sedoheptulose 7-phosphate + D-Glyceraldehyde 3-phosphate. Reaction R08575. No gene is listed for this step.
Step 10: From the product of step 8: Sedoheptulose 1,7-bisphosphate => Sedoheptulose 7-phosphate. Reaction R01845. No gene is listed for this step.
Step 11: Sedoheptulose 7-phosphate + D-Glyceraldehyde 3-phosphate => D-Ribose 5-phosphate + D-Xylulose 5-phosphate. Reaction R01641. No gene is listed for this step.
Step 12: D-Ribose 5-phosphate <=> D-Ribulose 5-phosphate (R01056, EC 5.3.1.6). Catalysed by ribose 5-phosphate isomerase A: rpiA (L1S32_04505).
Step 13: From the product of step 11: D-Xylulose 5-phosphate => D-Ribulose 5-phosphate. Reaction R01529. No gene is listed for this step.
Step 14: D-Ribulose 5-phosphate => D-Ribulose 1,5-bisphosphate. ATP + D-Ribulose 5-phosphate <=> ADP + D-Ribulose 1,5-bisphosphate (R01523, EC 2.7.1.19). Catalysed by phosphoribulokinase: L1S32_10985.

## Compounds on the reference map, across all species
H2O; CO2; Pyruvate; Oxaloacetate; L-Alanine; L-Aspartate; Phosphoenolpyruvate; D-Fructose 6-phosphate; Glycerone phosphate; D-Ribose 5-phosphate; D-Glyceraldehyde 3-phosphate; (S)-Malate; 3-Phospho-D-glycerate; D-Ribulose 5-phosphate; D-Xylulose 5-phosphate; 3-Phospho-D-glyceroyl phosphate; D-Erythrose 4-phosphate; D-Fructose 1,6-bisphosphate; Sedoheptulose 1,7-bisphosphate; D-Ribulose 1,5-bisphosphate; Sedoheptulose 7-phosphate

## Modules complete in this genome
- CAM (Crassulacean acid metabolism), dark (M00168)

## Related pathways
- Glycolysis / Gluconeogenesis; Phenylalanine, tyrosine and tryptophan biosynthesis; Glyoxylate and dicarboxylate metabolism; Other carbon fixation pathways
